Protein homeostasis > autophagy > phagophore expansion > ATG8-binding cargo receptor activities
Lolium perenne, MapMan bin assignment (PLAZA 5.0)

Identifier: 19.3.3.1
Parent bin: Protein homeostasis > autophagy > phagophore expansion
Child terms with annotated genes: Protein homeostasis > autophagy > phagophore expansion > ATG8-binding cargo receptor activities > cargo receptor protein (ATI1/2) (3); Protein homeostasis > autophagy > phagophore expansion > ATG8-binding cargo receptor activities > cargo receptor protein (NBR1) (2); Protein homeostasis > autophagy > phagophore expansion > ATG8-binding cargo receptor activities > cargo receptor protein (PUX7/8/9/13) (3)

Protein homeostasis > autophagy > phagophore expansion > ATG8-binding cargo receptor activities > cargo receptor protein (ATI1/2) (3):
- V3.Lp_chr1_0G10966
- V3.Lp_chr2_0G2116
- V3.Lp_chr6_0G19122

Protein homeostasis > autophagy > phagophore expansion > ATG8-binding cargo receptor activities > cargo receptor protein (NBR1) (2):
V3.Lp_chr6_0G10884, V3.Lp_chr2_0G15830

Protein homeostasis > autophagy > phagophore expansion > ATG8-binding cargo receptor activities > cargo receptor protein (PUX7/8/9/13) (3):
V3.Lp_chr2_0G24034, V3.Lp_chr5_0G16972, V3.Lp_chr7_0.1G4318
